GDP-alpha-D-mannose biosynthesis in Alkalilimnicola ehrlichii

Class: Nucleotide-sugar biosynthesis. Proteins placed by automatic annotation (unreviewed entries).

Sub-pathway: GDP-alpha-D-mannose from alpha-D-mannose 1-phosphate (GTP route)
Step 1 of 1: mannose-1-phosphate guanylyltransferase (EC 2.7.7.13). Genes: CAL65_07845 (A0A3E0WXV2)
  alpha-D-mannose 1-phosphate + GTP + H(+) = GDP-alpha-D-mannose + diphosphate [RHEA:15229]
